MapMan bin: Protein modification > glycosylation > N-linked glycosylation > paucimannosidic N-glycan formation > beta-N-acetylhexosaminidase (HEXO)
Species: Solanum lycopersicum
Database: MapMan bin assignment (PLAZA 5.0)
Identifier: 18.1.1.7.1
Parent bin: Protein modification > glycosylation > N-linked glycosylation > paucimannosidic N-glycan formation

Genes assigned to this bin (3):
- LOC100529103 (beta-hexosaminidase 1)
- LOC100529104 (beta-hexosaminidase 2)
- LOC101253853 (beta-hexosaminidase 3)
